EIF5A hypusination in Aspergillus arachidicola

Class: Protein modification. Proteins placed by automatic annotation (unreviewed entries).

Member: deoxyhypusine monooxygenase (EC 1.14.99.29). Genes: LIA1 (AARAC_000327, A0A2G7FG03)
  [eIF5A protein]-deoxyhypusine + AH2 + O2 = [eIF5A protein]-hypusine + A + H2O [RHEA:14101]
